Protein export - Cylindrospermum stagnale
KEGG pathway csg03060
Organism: Cylindrospermum stagnale (Prokaryotes > Bacteria > Cyanobacteriota > Cylindrospermum)
Derived from the reference map by orthology, which does not show that the pathway is active here.
Class: Genetic Information Processing > Folding, sorting and degradation

The protein export is the active transport of proteins from the cytoplasm to the exterior of the cell, or to the periplasmic compartment in Gram-negative bacteria. The sec dependent pathway is the general protein export system that transports newly synthesized proteins into or across the cell membrane. The translocation channel is formed from a conserved trimeric membrane protein complex, called the Sec61/SecY complex. The twin-arginine translocation (Tat) pathway is another protein transport system that transports folded proteins in bacteria, archaea, and chloroplasts. Many Tat systems comprise three functionally different membrane proteins, TatA, TatB, and TatC, but TatA and TatE seem to have overlapping functions, with TatA having by far the more important role.

Genes
  Cylst_3031: protein translocase subunit secY/sec61 alpha [K03076]
  Cylst_5159: preprotein translocase, SecE subunit [K03073]
  Cylst_3011: protein translocase, SecG subunit [K03075]
  Cylst_4858: protein-export membrane protein, SecD/SecF family [K03072]
  Cylst_4859: protein translocase subunit secF [K03074]
  Cylst_3716: membrane protein insertase, YidC/Oxa1 family, C-terminal domain protein [K03217]
  Cylst_0152: protein translocase subunit secA [K03070; EC 7.4.2.8]
  Cylst_5320: signal recognition particle subunit FFH/SRP54 (srp54) [K03106; EC 3.6.5.4]
  Cylst_2037: Bacterial signal recognition particle RNA [K01983]
  Cylst_5670: signal recognition particle-docking protein FtsY [K03110]
  Cylst_0031: arsenite-activated ATPase ArsA [K01551; EC 7.3.2.7, 7.3.-.-]
  Cylst_3872: twin arginine-targeting protein translocase, TatA/E family [K03116]
  Cylst_5119: twin arginine-targeting protein translocase, TatA/E family [K03116]
  Cylst_5911: twin arginine targeting protein translocase subunit TatC [K03118]
  Cylst_1147: signal peptidase I [K03100; EC 3.4.21.89]
  Cylst_1435: signal peptidase I [K03100; EC 3.4.21.89]
  Cylst_0206: signal peptidase II [K03101; EC 3.4.23.36]
